# RNA processing > RNA modification > tRNA methylation > TRM7-TRM732/TRM734 tRNA cytidine/guanosine-methyltransferase complex

Organism: Arabidopsis thaliana
Source: MapMan bin assignment (PLAZA 5.0)

RNA processing > RNA modification > tRNA methylation > TRM7-TRM732/TRM734 tRNA cytidine/guanosine-methyltransferase complex > component TRM7 (1):
AT5G01230

RNA processing > RNA modification > tRNA methylation > TRM7-TRM732/TRM734 tRNA cytidine/guanosine-methyltransferase complex > component TRM732 (1):
AT3G55160

RNA processing > RNA modification > tRNA methylation > TRM7-TRM732/TRM734 tRNA cytidine/guanosine-methyltransferase complex > component TRM734 (1):
- AT4G01860 (Transducin family protein / WD-40 repeat family protein)

Identifier: 16.5.7.2
Parent bin: RNA processing > RNA modification > tRNA methylation
Child terms with annotated genes: RNA processing > RNA modification > tRNA methylation > TRM7-TRM732/TRM734 tRNA cytidine/guanosine-methyltransferase complex > component TRM7 (1); RNA processing > RNA modification > tRNA methylation > TRM7-TRM732/TRM734 tRNA cytidine/guanosine-methyltransferase complex > component TRM732 (1); RNA processing > RNA modification > tRNA methylation > TRM7-TRM732/TRM734 tRNA cytidine/guanosine-methyltransferase complex > component TRM734 (1)
